Phosphatidylcholine biosynthesis in Hansenula ciferrii

Class: Phospholipid metabolism. Proteins placed by automatic annotation (unreviewed entries).

Member: phosphatidylethanolamine N-methyltransferase (EC 2.1.1.17). Genes: BN7_5286 (K0KRC3)
  a 1,2-diacyl-sn-glycero-3-phosphoethanolamine + S-adenosyl-L-methionine = a 1,2-diacyl-sn-glycero-3-phospho-N-methylethanolamine + S-adenosyl-L-homocysteine + H(+) [RHEA:11164]
Other members. Genes: BN7_546 (K0KHX7)
